Organism: Orlajensenia flava. Proteins placed by automatic annotation (unreviewed entries).

Sub-pathway: N-formimidoyl-L-glutamate from L-histidine
Step 1 of 3: histidine ammonia-lyase (EC 4.3.1.3). Genes: hutH (E6C70_08060, A0A4S4FTW4)
  L-histidine = trans-urocanate + NH4(+) [RHEA:21232]
Step 2 of 3: urocanate hydratase (EC 4.2.1.49). Genes: hutU (E6C70_08050, A0A4S4FVA5)
  4-imidazolone-5-propanoate = trans-urocanate + H2O [RHEA:13101]
Step 3 of 3: imidazolonepropionase (EC 3.5.2.7). Genes: hutI (E6C70_08045, A0A4V3WU21)
  4-imidazolone-5-propanoate + H2O = N-formimidoyl-L-glutamate [RHEA:23660]

Pathway: L-histidine degradation into L-glutamate (amino-acid degradation) in Orlajensenia flava.
